L-isoleucine biosynthesis in Algoriphagus formosus

Class: Amino-acid biosynthesis. Proteins placed by automatic annotation (unreviewed entries).

Sub-pathway: L-isoleucine from 2-oxobutanoate
Step 1 of 4: acetolactate synthase (EC 2.2.1.6). Genes: ilvN (E1898_06055, A0A4R5V542), ilvB (E1898_06060, A0A4R5V588)
  2 pyruvate + H(+) = (2S)-2-acetolactate + CO2 [RHEA:25249]
Step 3 of 4: dihydroxy-acid dehydratase (EC 4.2.1.9). Genes: ilvD (E1898_06065, A0A4V3ARH5)
  (2R)-2,3-dihydroxy-3-methylbutanoate = 3-methyl-2-oxobutanoate + H2O [RHEA:24809]
  (2R,3R)-2,3-dihydroxy-3-methylpentanoate = (S)-3-methyl-2-oxopentanoate + H2O [RHEA:27694]
Step 4 of 4: branched-chain-amino-acid transaminase (EC 2.6.1.42). Genes: E1898_14070 (A0A4R5UU70)
  L-valine + 2-oxoglutarate = 3-methyl-2-oxobutanoate + L-glutamate [RHEA:24813]
  L-leucine + 2-oxoglutarate = 4-methyl-2-oxopentanoate + L-glutamate [RHEA:18321]
  L-isoleucine + 2-oxoglutarate = (S)-3-methyl-2-oxopentanoate + L-glutamate [RHEA:24801]

Not placed at a step:
Other members. Genes: ilvC (E1898_06050, A0A4R5V4Y5)
